Organism: Algoriphagus boseongensis. Proteins placed by automatic annotation (unreviewed entries).

Member: glycine hydroxymethyltransferase (EC 2.1.2.1). Genes: glyA (DFQ04_1829, A0A4R6T8E9)
  (6R)-5,10-methylene-5,6,7,8-tetrahydrofolate + glycine + H2O = (6S)-5,6,7,8-tetrahydrofolate + L-serine [RHEA:15481]
Member: methylenetetrahydrofolate reductase (NADH) (EC 1.5.1.54); methylenetetrahydrofolate reductase [NAD(P)H] (EC 1.5.1.20). Genes: DFQ04_0572 (A0A4R6TBC4)
  (6S)-5-methyl-5,6,7,8-tetrahydrofolate + NAD(+) = (6R)-5,10-methylene-5,6,7,8-tetrahydrofolate + NADH + H(+) [RHEA:19821]
Member: formate--tetrahydrofolate ligase (EC 6.3.4.3). Genes: fhs (DFQ04_2480, A0A4R6T3Q4)
  (6S)-5,6,7,8-tetrahydrofolate + formate + ATP = (6R)-10-formyltetrahydrofolate + ADP + phosphate [RHEA:20221]
Member: methenyltetrahydrofolate cyclohydrolase (EC 3.5.4.9); methylenetetrahydrofolate dehydrogenase (NADP(+)) (EC 1.5.1.5). Genes: folD (DFQ04_0094, A0A4R6T6R1)
  (6R)-5,10-methenyltetrahydrofolate + H2O = (6R)-10-formyltetrahydrofolate + H(+) [RHEA:23700]
  (6R)-5,10-methylene-5,6,7,8-tetrahydrofolate + NADP(+) = (6R)-5,10-methenyltetrahydrofolate + NADPH [RHEA:22812]

Pathway: tetrahydrofolate interconversion (one-carbon metabolism) in Algoriphagus boseongensis.
